Organism: Setaria viridis

Inferred computationally, by protein orthology, from the curated rice pathway; names of forms and residue numbers follow that pathway's proteins.

Steps (the source gives no order):

(1) dihydrokaempferol + NADPH + H+ + O2 -> dihydroquercetin + NADP+ + H2O
Equation: dihydrokaempferol + NADPH + H+ + O2 => dihydroquercetin + NADP+ + H2O
Compartment: cytosol
Catalysed by: flavonoid-3-hydroxylase, flavonoid 3'-monooxygenase activity (EC 1.14.14.82)
Where:
  dihydroquercetin = (+)-taxifolin
  flavonoid-3-hydroxylase = any of LOC117835112, LOC117836868

(2) eriodictyol+O2+alpha-ketoglutarate->dihydroquercetin+CO2+succinate
Equation: eriodictyol + O2 + 2OG => dihydroquercetin + CO2 + SUCCA
Compartment: cytosol
Catalysed by: LOC117847667, flavanone 3-dioxygenase activity (EC 1.14.11.9)
Where:
  2OG = 2-oxoglutarate(2-)
  SUCCA = succinate(2-)

Members (3): LOC117835112, LOC117836868, LOC117847667

Pathway: Leucopelargonidin and leucocyanidin biosynthesis
Plant Reactome R-SVI-1119415

Part of: Secondary metabolism